Isoleucine Biosynthesis (SMP0399795)

Organism: Acinetobacter junii SH205
Category: Metabolite Pathway / Metabolic
Propagated by homology from SMP0000838

Summary:
Isoleucine biosynthesis begins with L-threonine from the threonine biosynthesis pathway. L-threonine interacts with threonine dehydratase biosynthetic releasing water, a hydrogen ion and (2Z)-2-aminobut-2-enoate. The latter is isomerized into a 2-iminobutanoate which interacts with water and a hydrogen ion spontaneously, resulting in the release of ammonium and 2-ketobutyric acid. 2-ketobutyric acid reacts with pyruvic acid and hydrogen ions through an acetohydroxybutanoate synthase / acetolactate synthase 2 resulting in carbon dioxide and (S)-2-Aceto-2-hydroxybutanoic acid. (S)-2-Aceto-2-hydroxybutanoic acid is reduced by an NADPH driven acetohydroxy acid isomeroreductase releasing NADP and acetohydroxy acid isomeroreductase. The latter compound is dehydrated by a dihydroxy acid dehydratase resulting in 3-methyl-2-oxovaleric acid. This compound reacts in a reversible reaction with L-glutamic acid through a Branched-chain-amino-acid aminotransferase resulting in oxoglutaric acid and L-isoleucine. L-isoleucine can also be transported into the cytoplasm through two different methods: a branched chain amino acid ABC transporter or a branched chain amino acid transporter BrnQy.

Proteins:
GABA permease; L-threonine dehydratase; Serine/threonine transporter sstT; Ketol-acid reductoisomerase (NADP(+)); Branched-chain-amino-acid aminotransferase

Genes in the diagram:
ilvN

Compounds and other labels in the diagram:
 (2Z)-2-aminobut-2-enoate; (R) 2,3-Dihydroxy-3-methylvalerate; (S)-2-Aceto-2-hydroxybutanoic acid; 2-iminobutanoate; 2-Keto-3-methyl-valerate; 2-Ketobutyric acid; 3-Methyl-2-oxovaleric acid; Adenosine diphosphate; Adenosine triphosphate; Ammonium; Carbon dioxide; Hydrogen Ion; L-Glutamic acid; L-Isoleucine; L-Threonine; NADP; NADPH; Oxoglutaric acid; Phosphate; Protein; Pyruvic acid; Sodium; Water

Reactions among these elements:
1.  (2Z)-2-aminobut-2-enoate => 2-iminobutanoate
2. 2-iminobutanoate + Water + Hydrogen Ion => Ammonium + 2-Ketobutyric acid
3. 3-Methyl-2-oxovaleric acid <=> 2-Keto-3-methyl-valerate